D-alanine biosynthesis in Paracoccus alcaliphilus

Class: Amino-acid biosynthesis. Proteins placed by automatic annotation (unreviewed entries).

Sub-pathway: D-alanine from L-alanine
Step 1 of 1: alanine racemase (EC 5.1.1.1). Genes: SAMN04489859_102541 (A0A1H8KXL4)
  L-alanine = D-alanine [RHEA:20249]
